Pathway: Valine, leucine and isoleucine degradation - Waddlia chondrophila
KEGG pathway wch00280
Organism: Waddlia chondrophila (Prokaryotes > Bacteria > Chlamydiota > Waddlia)
Derived from the reference map by orthology, which does not show that the pathway is active here.
Class: Metabolism > Amino acid metabolism

## Reactions
* Enzyme N6-(dihydrolipoyl)lysine => Enzyme N6-(lipoyl)lysine. Enzyme N6-(dihydrolipoyl)lysine + NAD+ <=> Enzyme N6-(lipoyl)lysine + NADH + H+ (R07618, EC 1.8.1.4). Catalysed by dihydrolipoyl dehydrogenase: lpdA1 (wcw_0100), lpdA2 (wcw_0999).
* L-Leucine <=> 4-Methyl-2-oxopentanoate. L-Leucine + H2O + NAD+ <=> 4-Methyl-2-oxopentanoate + Ammonia + NADH + H+ (R01088, EC 1.4.1.9). Catalysed by leucine dehydrogenase: gdhA (wcw_1707).
* 2-Methylbut-2-enoyl-CoA => (2S,3S)-3-Hydroxy-2-methylbutanoyl-CoA. (2S,3S)-3-Hydroxy-2-methylbutanoyl-CoA <=> 2-Methylbut-2-enoyl-CoA + H2O (R04204, EC 4.2.1.17). Catalysed by 3-hydroxyacyl-CoA dehydrogenase / enoyl-CoA hydratase / 3-hydroxybutyryl-CoA epimerase: fadB (wcw_1274).
* (2S,3S)-3-Hydroxy-2-methylbutanoyl-CoA <=> 2-Methylacetoacetyl-CoA. (2S,3S)-3-Hydroxy-2-methylbutanoyl-CoA + NAD+ <=> 2-Methylacetoacetyl-CoA + NADH + H+ (R04203, EC 1.1.1.35). Catalysed by 3-hydroxyacyl-CoA dehydrogenase / enoyl-CoA hydratase / 3-hydroxybutyryl-CoA epimerase: fadB.
* 2-Methylacetoacetyl-CoA => Propanoyl-CoA + Acetyl-CoA. Propanoyl-CoA + Acetyl-CoA <=> CoA + 2-Methylacetoacetyl-CoA (R00927, EC 2.3.1.16). Catalysed by acetyl-CoA acyltransferase: fadA (wcw_1275).
* Acetyl-CoA <=> Acetoacetyl-CoA. 2 Acetyl-CoA <=> CoA + Acetoacetyl-CoA (R00238, EC 2.3.1.16, 2.3.1.9). Catalysed by acetyl-CoA C-acetyltransferase: wcw_1471; acetyl-CoA acyltransferase: fadA.
* Acetyl-CoA + Acetoacetyl-CoA => (S)-3-Hydroxy-3-methylglutaryl-CoA. (S)-3-Hydroxy-3-methylglutaryl-CoA + CoA <=> Acetyl-CoA + H2O + Acetoacetyl-CoA (R01978, EC 2.3.3.10). Catalysed by hydroxymethylglutaryl-CoA synthase: wcw_1115.
* 2-Methylprop-2-enoyl-CoA => (S)-3-Hydroxyisobutyryl-CoA. 2-Methylprop-2-enoyl-CoA + H2O <=> (S)-3-Hydroxyisobutyryl-CoA (R04224, EC 4.2.1.17). Catalysed by 3-hydroxyacyl-CoA dehydrogenase / enoyl-CoA hydratase / 3-hydroxybutyryl-CoA epimerase: fadB.
* 3-Methylcrotonyl-CoA <=> 3-Hydroxyisovaleryl-CoA. 3-Hydroxyisovaleryl-CoA <=> 3-Methylcrotonyl-CoA + H2O (R04137, EC 4.2.1.17). Catalysed by 3-hydroxyacyl-CoA dehydrogenase / enoyl-CoA hydratase / 3-hydroxybutyryl-CoA epimerase: fadB.
* L-Valine <=> 3-Methyl-2-oxobutanoic acid. L-Valine + H2O + NAD+ <=> 3-Methyl-2-oxobutanoic acid + Ammonia + NADH + H+ (R01434, EC 1.4.1.9). Catalysed by leucine dehydrogenase: gdhA.
* 2-Methyl-3-oxopropanoate => Propanoyl-CoA. 2-Methyl-3-oxopropanoate + CoA + NAD+ <=> Propanoyl-CoA + CO2 + NADH + H+ (R00922, EC 1.2.1.27). Catalysed by malonate-semialdehyde dehydrogenase (acetylating) / methylmalonate-semialdehyde dehydrogenase: mmsA (wcw_1923).

## Compounds on the reference map, across all species
Acetyl-CoA; Thiamin diphosphate; Succinyl-CoA; Propanoyl-CoA; L-Leucine; 3-Methyl-2-oxobutanoic acid; Acetoacetate; L-Valine; 4-Methyl-2-oxopentanoate; Acetoacetyl-CoA; 2-Methyl-3-oxopropanoate; (S)-3-Hydroxy-3-methylglutaryl-CoA; L-Isoleucine; 2-Methylpropanoyl-CoA; (S)-3-Methyl-2-oxopentanoic acid; (S)-Methylmalonyl-CoA; (R)-3-Amino-2-methylpropanoate; (R)-Methylmalonyl-CoA; Methylmalonate; 3-Methylbutanoyl-CoA; 3-Methylcrotonyl-CoA; 3-Methylglutaconyl-CoA; L-3-Aminoisobutanoate; 2-Methylacetoacetyl-CoA; 2-Methylbut-2-enoyl-CoA; 2-Methylprop-2-enoyl-CoA; (2S,3S)-3-Hydroxy-2-methylbutanoyl-CoA; Branched chain fatty acid; 3-Hydroxyisovaleryl-CoA; (S)-3-Hydroxyisobutyryl-CoA; (S)-3-Hydroxyisobutyrate; (S)-Methylmalonate semialdehyde; Enzyme N6-(lipoyl)lysine; Enzyme N6-(dihydrolipoyl)lysine; 3-Methyl-1-hydroxybutyl-ThPP; [Dihydrolipoyllysine-residue (2-methylpropanoyl)transferase] S-(3-methylbutanoyl)dihydrolipoyllysine; 2-Methyl-1-hydroxypropyl-ThPP; [Dihydrolipoyllysine-residue (2-methylpropanoyl)transferase] S-(2-methylpropanoyl)dihydrolipoyllysine; 2-Methyl-1-hydroxybutyl-ThPP; [Dihydrolipoyllysine-residue (2-methylpropanoyl)transferase] S-(2-methylbutanoyl)dihydrolipoyllysine; (S)-2-Methylbutanoyl-CoA; 3-Hydroxyisovalerate

## Related pathways
* Citrate cycle (TCA cycle); Pyrimidine metabolism; Valine, leucine and isoleucine biosynthesis; Propanoate metabolism; Terpenoid backbone biosynthesis
